L-arginine biosynthesis in Alkalilimnicola ehrlichii

Class: Amino-acid biosynthesis. Proteins placed by automatic annotation (unreviewed entries).

Sub-pathway: N(2)-acetyl-L-ornithine from L-glutamate
Step 1 of 4: amino-acid N-acetyltransferase (EC 2.3.1.1). Genes: argA (CAL65_00215, A0A3E0X2M5)
  L-glutamate + acetyl-CoA = N-acetyl-L-glutamate + CoA + H(+) [RHEA:24292]
Step 1 of 4: amino-acid N-acetyltransferase (EC 2.3.1.1); glutamate N-acetyltransferase (EC 2.3.1.35). Genes: argJ (CAL65_08260, A0A3E0X0T7)
  L-glutamate + acetyl-CoA = N-acetyl-L-glutamate + CoA + H(+) [RHEA:24292]
  N(2)-acetyl-L-ornithine + L-glutamate = N-acetyl-L-glutamate + L-ornithine [RHEA:15349]
Step 2 of 4: acetylglutamate kinase (EC 2.7.2.8). Genes: argB (CAL65_08820, A0A3E0WWL3)
  N-acetyl-L-glutamate + ATP = N-acetyl-L-glutamyl 5-phosphate + ADP [RHEA:14629]
Step 3 of 4: N-acetyl-gamma-glutamyl-phosphate reductase (EC 1.2.1.38). Genes: argC (CAL65_00025, A0A3E0X2I8)
  N-acetyl-L-glutamate 5-semialdehyde + phosphate + NADP(+) = N-acetyl-L-glutamyl 5-phosphate + NADPH + H(+) [RHEA:21588]

Sub-pathway: carbamoyl phosphate from bicarbonate
Step 1 of 1: carbamoyl-phosphate synthase (glutamine-hydrolyzing) (EC 6.3.5.5). Genes: carA (CAL65_07190, A0A3E0WZ68)
  hydrogencarbonate + L-glutamine + 2 ATP + H2O = carbamoyl phosphate + L-glutamate + 2 ADP + phosphate + 2 H(+) [RHEA:18633]
  L-glutamine + H2O = L-glutamate + NH4(+) [RHEA:15889]
Step 1 of 1: carbamoyl-phosphate synthase (glutamine-hydrolyzing) (EC 6.3.5.5); carbamoyl-phosphate synthase (ammonia) (EC 6.3.4.16). Genes: carB (CAL65_07195, A0A3E0X0G3)
  hydrogencarbonate + L-glutamine + 2 ATP + H2O = carbamoyl phosphate + L-glutamate + 2 ADP + phosphate + 2 H(+) [RHEA:18633]
  hydrogencarbonate + NH4(+) + 2 ATP = carbamoyl phosphate + 2 ADP + phosphate + 2 H(+) [RHEA:18029]

Sub-pathway: L-arginine from L-ornithine and carbamoyl phosphate
Step 2 of 3: argininosuccinate synthase (EC 6.3.4.5). Genes: argG (CAL65_21805, A0A3E0WI84)
  L-citrulline + L-aspartate + ATP = 2-(N(omega)-L-arginino)succinate + AMP + diphosphate + H(+) [RHEA:10932]
Step 3 of 3: argininosuccinate lyase (EC 4.3.2.1). Genes: argH (CAL65_12955, A0A3E0WT63)
  2-(N(omega)-L-arginino)succinate = fumarate + L-arginine [RHEA:24020]
